Pathway: Mismatch repair - Legionella clemsonensis
KEGG pathway lcd03430
Organism: Legionella clemsonensis (Prokaryotes > Bacteria > other Gammaproteobacteria > Legionella)
The steps and any description are KEGG's general ones. This genome's genes are matched to them by orthology.
Class: Genetic Information Processing > Replication and repair

Genes
  mutS (clem_03960): DNA mismatch repair protein MutS [K03555]
  mutL (clem_02605): DNA mismatch repair protein MutL [K03572]
  mutH (clem_06835): DNA mismatch repair protein MutH [K03573]
  uvrD (clem_11105): DNA helicase II [K03657; EC 5.6.2.4]
  xseA (clem_04735): Exodeoxyribonuclease 7 large subunit [K03601; EC 3.1.11.6]
  xseB (clem_11820): Exodeoxyribonuclease 7 small subunit [K03602; EC 3.1.11.6]
  recJ (clem_06725): Single-stranded-DNA-specific exonuclease RecJ [K07462; EC 3.1.-.-]
  ssb_1 (clem_08685): Single-stranded DNA-binding protein [K03111]
  ssb_2 (clem_12615): Single-stranded DNA-binding protein [K03111]
  ssb_3 (clem_13315): Single-stranded DNA-binding protein [K03111]
  dnaE (clem_08935): DNA polymerase III subunit alpha [K02337; EC 2.7.7.7]
  dnaN (clem_14870): DNA polymerase III subunit beta [K02338; EC 2.7.7.7]
  dnaX (clem_12925): DNA polymerase III subunit tau [K02343; EC 2.7.7.7]
  holA (clem_06055): DNA polymerase III subunit delta [K02340; EC 2.7.7.7]
  holB (clem_06340): DNA polymerase III subunit delta' [K02341; EC 2.7.7.7]
  clem_00860: DNA polymerase III subunit epsilon [K02342; EC 2.7.7.7]
  dnaQ (clem_06270): DNA polymerase III subunit epsilon [K02342; EC 2.7.7.7]
  holC (clem_10680): DNA polymerase III subunit chi [K02339; EC 2.7.7.7]
  ligA_1 (clem_08965): DNA ligase [K01972; EC 6.5.1.2]
  dam (clem_02280): DNA adenine methylase [K06223; EC 2.1.1.72]
